Organism: Vibrio ouci. Proteins placed by automatic annotation (unreviewed entries).

Sub-pathway: (R)-pantoate from 3-methyl-2-oxobutanoate
Step 1 of 2: 3-methyl-2-oxobutanoate hydroxymethyltransferase (EC 2.1.2.11). Genes: panB (ELS82_14160, A0A4Y8WDV6)
  (6R)-5,10-methylene-5,6,7,8-tetrahydrofolate + 3-methyl-2-oxobutanoate + H2O = 2-dehydropantoate + (6S)-5,6,7,8-tetrahydrofolate [RHEA:11824]
Step 2 of 2: 2-dehydropantoate 2-reductase (EC 1.1.1.169). Genes: ELS82_16420 (A0A4Y8WCE9)
  (R)-pantoate + NADP(+) = 2-dehydropantoate + NADPH + H(+) [RHEA:16233]

Sub-pathway: (R)-pantothenate from (R)-pantoate and beta-alanine
Step 1 of 1: pantoate--beta-alanine ligase (AMP-forming) (EC 6.3.2.1). Genes: panC (ELS82_14165, A0A4Y8WDP7)
  (R)-pantoate + beta-alanine + ATP = (R)-pantothenate + AMP + diphosphate + H(+) [RHEA:10912]

Pathway: (R)-pantothenate biosynthesis (cofactor biosynthesis) in Vibrio ouci.
